Protein modification > protein folding and quality control > protein folding catalyst activities
Ostreococcus lucimarinus, MapMan bin assignment (Mercator4 X4, Ensembl Plants 39)

Identifier: 18.13.5
Parent bin: Protein modification > protein folding and quality control
Child terms with annotated genes: Protein modification > protein folding and quality control > protein folding catalyst activities > Cyclophilin protein folding catalyst (21); Protein modification > protein folding and quality control > protein folding catalyst activities > FKBP protein folding catalyst (22); Protein modification > protein folding and quality control > protein folding catalyst activities > TF nascent polypeptide chaperone (1); Protein modification > protein folding and quality control > protein folding catalyst activities > Parvulin peptidyl-prolyl isomerase (3)

Protein modification > protein folding and quality control > protein folding catalyst activities > Cyclophilin protein folding catalyst (21):
- CYN18-1 (Peptidyl-prolyl cis-trans isomerase, cyclophilin-type)
- CYN19-2 (Peptidyl-prolyl cis-trans isomerase, cyclophilin-type)
- CYN19-4 (Peptidyl-prolyl cis-trans isomerase, cyclophilin-type)
- CYN20-3 (predicted protein)
- CYN21 (Peptidyl-prolyl cis-trans isomerase, cyclophilin-type)
- CYN22 (Peptidyl-prolyl cis-trans isomerase, cyclophilin-type)
- CYN71 (Peptidyl-prolyl cis-trans isomerase, cyclophilin-type)
- OSTLU_14434 (predicted protein)
- OSTLU_14660 (predicted protein)
- OSTLU_31361 (hypothetical protein)
- OSTLU_3507 (predicted protein)
- OSTLU_38395 (hypothetical protein)
- OSTLU_41188 (hypothetical protein)
- OSTLU_42852 (hypothetical protein)
- OSTLU_7102 (predicted protein)
- OSTLU_7470 (hypothetical protein)
- OSTLU_7826 (predicted protein)
- OSTLU_8393 (predicted protein)
- OSTLU_8483 (predicted protein)
- OSTLU_8538 (predicted protein)
- OSTLU_8845 (hypothetical protein)

Protein modification > protein folding and quality control > protein folding catalyst activities > FKBP protein folding catalyst (22):
FBP16-2_21, FBP17-3, OSTLU_9165, FBP14-1, FBP19, FBP11-1, FBP53, FBP65, FBP18, FBP16-2_13, FBP12, FBP16-3, FBP16-8, FBP20-2, FBP16-1, OSTLU_42728, FBP16-4, FBP14-2, FBP11-2, TPR2a, FBP17-2, FBP17-1

Protein modification > protein folding and quality control > protein folding catalyst activities > TF nascent polypeptide chaperone (1):
- Z (predicted protein)

Protein modification > protein folding and quality control > protein folding catalyst activities > Parvulin peptidyl-prolyl isomerase (3):
OSTLU_27955 OSTLU_31808 OSTLU_94301
